Organism: Aliivibrio wodanis. Proteins placed by automatic annotation (unreviewed entries).

Sub-pathway: (S)-malate from isocitrate
Step 2 of 2: malate synthase (EC 2.3.3.9). Genes: aceB (AWOD_I_2091, A0A090IMN5)
  glyoxylate + acetyl-CoA + H2O = (S)-malate + CoA + H(+) [RHEA:18181]

Pathway: glyoxylate cycle (carbohydrate metabolism) in Aliivibrio wodanis.
